A KEGG organism pathway
Organism: Pseudorca crassidens (false killer whale)
The steps and any description are KEGG's general ones. This genome's genes are matched to them by orthology.
Only part of this genome's gene assignments is listed here.

Reactions
* (Xyl)1 (Ser)1 => (Gal)1 (Xyl)1 (Ser)1. UDP-D-galactose + G00154 <=> UDP + G00155 (R05926, EC 2.4.1.133). Catalysed by xylosylprotein 4-beta-galactosyltransferase: B4GALT7 (137222024).
* (Gal)2 (GlcA)1 (GlcNAc)1 (Xyl)1 (Ser)1 => (Gal)2 (GlcA)2 (GlcNAc)1 (Xyl)1 (Ser)1. UDP-D-glucuronate + G00162 <=> UDP + G00163 (R05935, EC 2.4.1.225). Catalysed by glucuronyl/N-acetylglucosaminyl transferase EXT2: EXT2 (137230269).
* G00164 + UDP-D-glucuronate <=> G00165 + UDP (R10138, EC 2.4.1.225). Catalysed by glucuronyl/N-acetylglucosaminyl transferase EXT2: EXT2.
* G00165 + UDP-N-acetyl-D-glucosamine <=> G13062 + UDP (R10139, EC 2.4.1.224). Catalysed by glucuronyl/N-acetylglucosaminyl transferase EXT2: EXT2.

Other genes on the map
* GLCE (137231491): heparosan-N-sulfate-glucuronate 5-epimerase [K01793; EC 5.1.3.17]
* HS3ST3A1 (137212023): [heparan sulfate]-glucosamine 3-sulfotransferase 3 [K07809; EC 2.8.2.30]
* LOC137212397 (137212397): [heparan sulfate]-glucosamine 3-sulfotransferase 3 [K07809; EC 2.8.2.30]

Name of this pathway: Glycosaminoglycan biosynthesis - heparan sulfate / heparin - Pseudorca crassidens (false killer whale)
KEGG pathway pcrs00534
Class: Metabolism > Glycan biosynthesis and metabolism

Modules complete in this genome
* Glycosaminoglycan biosynthesis, heparan sulfate backbone (M00059)
